Organism: Bacteroides acidifaciens. Proteins placed by automatic annotation (unreviewed entries).

Sub-pathway: dimethylallyl diphosphate from (2E)-4-hydroxy-3-methylbutenyl diphosphate
Step 1 of 1: 4-hydroxy-3-methylbut-2-enyl diphosphate reductase (EC 1.17.7.4). Genes: ispH (E5356_08685, A0A4S2AT93)
  dimethylallyl diphosphate + 2 oxidized [2Fe-2S]-[ferredoxin] + H2O = (2E)-4-hydroxy-3-methylbut-2-enyl diphosphate + 2 reduced [2Fe-2S]-[ferredoxin] + 2 H(+) [RHEA:24825]
  isopentenyl diphosphate + 2 oxidized [2Fe-2S]-[ferredoxin] + H2O = (2E)-4-hydroxy-3-methylbut-2-enyl diphosphate + 2 reduced [2Fe-2S]-[ferredoxin] + 2 H(+) [RHEA:24488]

Pathway: dimethylallyl diphosphate biosynthesis (isoprenoid biosynthesis) in Bacteroides acidifaciens.
